Glycerophospholipid metabolism in Allosphingosinicella humi

Class: Membrane lipid metabolism. Proteins placed by automatic annotation (unreviewed entries).

Member: glycerol-3-phosphate dehydrogenase [NAD(P)(+)] (EC 1.1.1.94); glycerol-3-phosphate dehydrogenase (NAD(+)) (EC 1.1.1.8). Genes: gpsA (DF286_06035, A0A2U2J2A0)
  sn-glycerol 3-phosphate + NAD(+) = dihydroxyacetone phosphate + NADH + H(+) [RHEA:11092]
  sn-glycerol 3-phosphate + NADP(+) = dihydroxyacetone phosphate + NADPH + H(+) [RHEA:11096]
